Organism: Luteipulveratus mongoliensis MN07-A0370, genome GCF_001190945.1 (Actinomycetota); 1 of 2 orthologous groups of one pathway present.

- AsnB, Asparagine synthetase B (glutamine-hydrolyzing) (COG0367; EC 6.3.5.4): VV02_RS08660 (WP_052590997.1, 597 aa)
Not found in this genome: AsnA (COG2502)

Pathway or system: Asparagine biosynthesis.
